Organism: Cohnella zeiphila. Proteins placed by automatic annotation (unreviewed entries).

Member: phosphate propanoyltransferase (EC 2.3.1.222). Genes: H7C18_31815 (A0A7X0SSW5)
  propanoyl-CoA + phosphate = propanoyl phosphate + CoA [RHEA:28046]

Pathway: 1,2-propanediol degradation (polyol metabolism) in Cohnella zeiphila.
